N-acetylmuramate degradation in Adhaeribacter soli

Class: Amino-sugar metabolism. Proteins placed by automatic annotation (unreviewed entries).

Member: N-acetylmuramic acid 6-phosphate etherase (EC 4.2.1.126). Genes: murQ (F0P94_17770, A0A5N1ILB3)
  N-acetyl-D-muramate 6-phosphate + H2O = N-acetyl-D-glucosamine 6-phosphate + (R)-lactate [RHEA:26410]
